A KEGG organism pathway
Organism: Streptomyces hawaiiensis (Prokaryotes > Bacteria > Actinomycetota > Streptomyces)
Derived from the reference map by orthology, which does not show that the pathway is active here.
Only part of this genome's gene assignments is listed here.

[Genes]
- hutH (CEB94_25900): histidine ammonia-lyase [K01745; EC 4.3.1.3]

Name of this pathway: Cornified envelope formation - Streptomyces hawaiiensis
KEGG pathway shaw04382
Class: Organismal Systems > Development and regeneration
